Organism: Pelagibacterium lacus. Proteins placed by automatic annotation (unreviewed entries).

Member: cytochrome-c oxidase (EC 7.1.1.9). Genes: ccoN (DVH29_13110, A0A369W0C0), ctaD (DVH29_04010, A0A369W4U0), ctaD (DVH29_01385, A0A369W9F8)
  4 Fe(II)-[cytochrome c] + O2 + 8 H(+)(in) = 4 Fe(III)-[cytochrome c] + 2 H2O + 4 H(+)(out) [RHEA:11436]
Other members. Genes: ccoP (DVH29_13095, A0A369W7S0)

Pathway: oxidative phosphorylation (energy metabolism) in Pelagibacterium lacus.
